Organism: Salvia bowleyana
Source: MapMan bin assignment (PLAZA 5.0)

Genes assigned to this bin (4):
SalBow2G1271, SalBow4G1481, SalBow6G3246, SalBow6G4047

MapMan bin: RNA biosynthesis > transcriptional regulation > transcriptional repression > LEUNIG-SEUSS repressor complex > adapter component SEU/SLK
Identifier: 15.5.51.6.2
Parent bin: RNA biosynthesis > transcriptional regulation > transcriptional repression > LEUNIG-SEUSS repressor complex
